A KEGG organism pathway
Organism: Shimwellia blattae (Prokaryotes > Bacteria > Enterobacteria > Shimwellia)
Genes are placed on KEGG's reference pathway by orthology. The organism may not use every step.

Reaction sequence 1
Step 1: Pyruvate => (S)-2-Acetolactate. (S)-2-Acetolactate + CO2 <=> 2 Pyruvate (R00226, EC 2.2.1.6). Catalysed by acetolactate synthase I/II/III large subunit: ilvG (EBL_c38140), ilvI (EBL_c32780), EBL_c05950; acetolactate synthase I/III small subunit: ilvH (EBL_c32770); acetolactate synthase II small subunit: ilvM (EBL_c38130).
Step 2: (S)-2-Acetolactate <=> 3-Hydroxy-3-methyl-2-oxobutanoic acid (R05071, EC 1.1.1.86). Catalysed by ketol-acid reductoisomerase: ilvC (EBL_c38080).
Step 3: 3-Hydroxy-3-methyl-2-oxobutanoic acid <=> (R)-2,3-Dihydroxy-3-methylbutanoate. (R)-2,3-Dihydroxy-3-methylbutanoate + NADP+ <=> 3-Hydroxy-3-methyl-2-oxobutanoic acid + NADPH + H+ (R04440, EC 1.1.1.86). Catalysed by ketol-acid reductoisomerase: ilvC.
* Alternative to steps 2-3: (S)-2-Acetolactate => (R)-2,3-Dihydroxy-3-methylbutanoate. (R)-2,3-Dihydroxy-3-methylbutanoate + NADP+ <=> (S)-2-Acetolactate + NADPH + H+ (R04439, EC 1.1.1.86). Catalysed by ketol-acid reductoisomerase: ilvC.
Step 4: (R)-2,3-Dihydroxy-3-methylbutanoate => 3-Methyl-2-oxobutanoic acid. (R)-2,3-Dihydroxy-3-methylbutanoate <=> 3-Methyl-2-oxobutanoic acid + H2O (R04441, EC 4.2.1.9). Catalysed by dihydroxy-acid dehydratase: ilvD (EBL_c38110), EBL_c33270.
Step 5: 3-Methyl-2-oxobutanoic acid => L-Valine. L-Valine + 2-Oxoglutarate <=> 3-Methyl-2-oxobutanoic acid + L-Glutamate (R01214, EC 2.6.1.42). Catalysed by branched-chain amino acid aminotransferase: ilvE (EBL_c38120).
Step 6: New starting compound: 2-Oxobutanoate => (S)-2-Aceto-2-hydroxybutanoate. Pyruvate + 2-Oxobutanoate <=> (S)-2-Aceto-2-hydroxybutanoate + CO2 (R08648, EC 2.2.1.6). Catalysed by acetolactate synthase I/II/III large subunit: ilvG, ilvI, EBL_c05950; acetolactate synthase I/III small subunit: ilvH; acetolactate synthase II small subunit: ilvM.
Step 7: (S)-2-Aceto-2-hydroxybutanoate <=> (R)-3-Hydroxy-3-methyl-2-oxopentanoate (R05069, EC 1.1.1.86). Catalysed by ketol-acid reductoisomerase: ilvC.
Step 8: (R)-3-Hydroxy-3-methyl-2-oxopentanoate <=> (R)-2,3-Dihydroxy-3-methylpentanoate. (R)-2,3-Dihydroxy-3-methylpentanoate + NADP+ <=> (R)-3-Hydroxy-3-methyl-2-oxopentanoate + NADPH + H+ (R05068, EC 1.1.1.86). Catalysed by ketol-acid reductoisomerase: ilvC.
Step 9: (R)-2,3-Dihydroxy-3-methylpentanoate => (S)-3-Methyl-2-oxopentanoic acid. (R)-2,3-Dihydroxy-3-methylpentanoate <=> (S)-3-Methyl-2-oxopentanoic acid + H2O (R05070, EC 4.2.1.9). Catalysed by dihydroxy-acid dehydratase: ilvD, EBL_c33270.
Step 10: (S)-3-Methyl-2-oxopentanoic acid => L-Isoleucine. L-Isoleucine + 2-Oxoglutarate <=> (S)-3-Methyl-2-oxopentanoic acid + L-Glutamate (R02199, EC 2.6.1.42). Catalysed by branched-chain amino acid aminotransferase: ilvE.

Reaction sequence 2
Step 1: 3-Methyl-2-oxobutanoic acid + Acetyl-CoA => alpha-Isopropylmalate. alpha-Isopropylmalate + CoA <=> Acetyl-CoA + 3-Methyl-2-oxobutanoic acid + H2O (R01213, EC 2.3.3.13). Catalysed by 2-isopropylmalate synthase: leuA (EBL_c32790).
Step 2: alpha-Isopropylmalate <=> (2R,3S)-3-Isopropylmalate. alpha-Isopropylmalate <=> 2-Isopropylmaleate + H2O (R03968, EC 4.2.1.33). Catalysed by 3-isopropylmalate/(R)-2-methylmalate dehydratase large subunit: leuC (EBL_c32810); 3-isopropylmalate/(R)-2-methylmalate dehydratase small subunit: leuD (EBL_c32820). Then: (2R,3S)-3-Isopropylmalate <=> 2-Isopropylmaleate + H2O (R04001, EC 4.2.1.33). Catalysed by 3-isopropylmalate/(R)-2-methylmalate dehydratase large subunit: leuC; 3-isopropylmalate/(R)-2-methylmalate dehydratase small subunit: leuD.
Step 3: (2R,3S)-3-Isopropylmalate => 4-Methyl-2-oxopentanoate. (2R,3S)-3-Isopropylmalate + NAD+ <=> (2S)-2-Isopropyl-3-oxosuccinate + NADH + H+ (R04426, EC 1.1.1.85). Catalysed by 3-isopropylmalate dehydrogenase: leuB (EBL_c32800). Then: 4-Methyl-2-oxopentanoate + CO2 <=> (2S)-2-Isopropyl-3-oxosuccinate (R01652). Non-enzymatic.

Reaction sequence 3 (genes listed for only part of it)
Step 1: Pyruvate => (R)-2-Methylmalate. Reaction R07399. No gene is listed for this step.
Step 2: (R)-2-Methylmalate => 2-Methylmaleate. (R)-2-Methylmalate <=> 2-Methylmaleate + H2O (R03896, EC 4.2.1.35). Catalysed by 3-isopropylmalate/(R)-2-methylmalate dehydratase large subunit: leuC; 3-isopropylmalate/(R)-2-methylmalate dehydratase small subunit: leuD.
Step 3: 2-Methylmaleate => D-erythro-3-Methylmalate. 2-Methylmaleate + H2O <=> D-erythro-3-Methylmalate (R03898, EC 4.2.1.35). Catalysed by 3-isopropylmalate/(R)-2-methylmalate dehydratase large subunit: leuC; 3-isopropylmalate/(R)-2-methylmalate dehydratase small subunit: leuD.
Step 4: D-erythro-3-Methylmalate => 2-Oxobutanoate. 2-Oxobutanoate + CO2 + NADH + H+ <=> D-erythro-3-Methylmalate + NAD+ (R00994, EC 1.1.1.85). Catalysed by 3-isopropylmalate dehydrogenase: leuB.

Further reactions
* L-Threonine => 2-Oxobutanoate. L-Threonine <=> 2-Oxobutanoate + Ammonia (R00996, EC 4.3.1.19). Catalysed by threonine dehydratase: ilvA (EBL_c38100).
* 3-Methyl-2-oxobutanoic acid <=> L-Valine. L-Valine + Pyruvate <=> 3-Methyl-2-oxobutanoic acid + L-Alanine (R01215, EC 2.6.1.66). Catalysed by valine--pyruvate aminotransferase: avtA (EBL_c01120); alanine-synthesizing transaminase: yfbQ (EBL_c12640).
* L-Leucine <=> 4-Methyl-2-oxopentanoate. L-Leucine + 2-Oxoglutarate <=> 4-Methyl-2-oxopentanoate + L-Glutamate (R01090, EC 2.6.1.42). Catalysed by branched-chain amino acid aminotransferase: ilvE.

The pathway described above: Valine, leucine and isoleucine biosynthesis - Shimwellia blattae
KEGG pathway ebt00290
Class: Metabolism > Amino acid metabolism

Modules complete in this genome
* Valine/isoleucine biosynthesis, pyruvate => valine / 2-oxobutanoate => isoleucine (M00019)
* Isoleucine biosynthesis, threonine => 2-oxobutanoate => isoleucine (M00570)
* Leucine biosynthesis, 2-oxoisovalerate => 2-oxoisocaproate (M00432)
